GMP biosynthesis in Oceanobacillus limi

Class: Purine metabolism. Proteins placed by automatic annotation (unreviewed entries).

Sub-pathway: GMP from XMP (L-Gln route)
Step 1 of 1: GMP synthase (glutamine-hydrolyzing) (EC 6.3.5.2). Genes: guaA (SAMN05216389_110108, A0A1I0E413)
  XMP + L-glutamine + ATP + H2O = GMP + L-glutamate + AMP + diphosphate + 2 H(+) [RHEA:11680]
